A KEGG organism pathway
Organism: Trypanosoma brucei brucei (Eukaryotes > Protists > Euglenozoa > Kinetoplasts)
Derived from the reference map by orthology, which does not show that the pathway is active here.

## Reaction sequence 1
(1) Glycine + Lipoylprotein <=> [Protein]-S8-aminomethyldihydrolipoyllysine + CO2 (R03425, EC 1.4.4.2). Catalysed by glycine cleavage system P protein (glycine dehydrogenase): Tb927.7.1910.
(2) [Protein]-S8-aminomethyldihydrolipoyllysine + Tetrahydrofolate <=> Dihydrolipoylprotein + 5,10-Methylenetetrahydrofolate + Ammonia (R04125, EC 2.1.2.10). Catalysed by glycine cleavage system T protein (aminomethyltransferase): Tb11.01.1440.
(3) Dihydrolipoylprotein => Lipoylprotein. Dihydrolipoylprotein + NAD+ <=> Lipoylprotein + NADH + H+ (R03815, EC 1.8.1.4). Catalysed by dihydrolipoyl dehydrogenase: Tb11.01.8470, Tb927.3.4390, Tb927.4.5040, Tb927.8.7380.
(4) From the substrate of step 2: Glycine + Tetrahydrofolate => Ammonia + 5,10-Methylenetetrahydrofolate. Glycine + Tetrahydrofolate + NAD+ <=> 5,10-Methylenetetrahydrofolate + Ammonia + CO2 + NADH + H+ (R01221, EC 1.4.1.27). Catalysed by glycine cleavage system P protein (glycine dehydrogenase): Tb927.7.1910; dihydrolipoyl dehydrogenase: Tb11.01.8470, Tb927.3.4390, Tb927.4.5040, Tb927.8.7380; glycine cleavage system T protein (aminomethyltransferase): Tb11.01.1440; glycine cleavage system H protein: Tb09.211.1380.

## Further reactions
- L-Homoserine => O-Phospho-L-homoserine. ATP + L-Homoserine <=> ADP + O-Phospho-L-homoserine (R01771, EC 2.7.1.39). Catalysed by homoserine kinase: Tb927.6.4430.
- O-Phospho-L-homoserine => L-Threonine. O-Phospho-L-homoserine + H2O <=> L-Threonine + Orthophosphate (R01466, EC 4.2.3.1). Catalysed by threonine synthase: Tb927.7.4390.
- L-Serine + L-Homocysteine => L-Cystathionine. L-Serine + L-Homocysteine <=> L-Cystathionine + H2O (R01290, EC 4.2.1.22). Catalysed by cystathionine beta-synthase: Tb11.02.5400.
- Glycine <=> L-2-Amino-3-oxobutanoic acid. Acetyl-CoA + Glycine <=> CoA + L-2-Amino-3-oxobutanoic acid (R00371, EC 2.3.1.29). Catalysed by glycine C-acetyltransferase: Tb927.8.6060.
- L-Serine => L-Cysteine. L-Serine + Hydrogen sulfide <=> L-Cysteine + H2O (R00891, EC 4.2.1.22). Catalysed by cystathionine beta-synthase: Tb11.02.5400.
- 2-Phospho-D-glycerate <=> 3-Phospho-D-glycerate (R01518, EC 5.4.2.12). Catalysed by 2,3-bisphosphoglycerate-independent phosphoglycerate mutase: Tb10.6k15.2620.

## Compounds on the reference map, across all species
CO2; Ammonia; Pyruvate; Glycine; Glyoxylate; L-Aspartate; L-Serine; L-Tryptophan; L-Cysteine; Tetrahydrofolate; 2-Oxobutanoate; Choline; 5,10-Methylenetetrahydrofolate; Hydroxypyruvate; L-Threonine; 3-Phospho-D-glycerate; Sarcosine; D-Glycerate; L-Homoserine; Creatine; 5-Aminolevulinate; L-Aspartate 4-semialdehyde; Methylglyoxal; Betaine aldehyde; Guanidinoacetate; 2-Phospho-D-glycerate; Betaine; D-Serine; 1,3-Diaminopropane; O-Phospho-L-serine; N,N-Dimethylglycine; O-Phospho-L-homoserine; [Protein]-S8-aminomethyldihydrolipoyllysine; Aminoacetone; Lipoylprotein; L-Cystathionine; Phosphatidylserine; Dihydrolipoylprotein; 4-Phospho-L-aspartate; (R)-1-Aminopropan-2-ol; 3-Phosphonooxypyruvate; L-2,4-Diaminobutanoate; L-2-Amino-3-oxobutanoic acid; L-Allothreonine; Ectoine; N(gamma)-Acetyldiaminobutyrate; 5-Hydroxyectoine; N(alpha)-Acetyl-L-2,4-diaminobutyrate

The pathway described above: Glycine, serine and threonine metabolism - Trypanosoma brucei brucei
KEGG pathway tbr00260
Class: Metabolism > Amino acid metabolism

Serine is derived from 3-phospho-D-glycerate, an intermediate of glycolysis, and glycine is derived from serine. Threonine is an essential amino acid, which animals cannot synthesize. In bacteria and plants, threonine is derived from aspartate.

## Modules complete in this genome
- Glycine cleavage system (M00621)

## Related pathways
- Glycolysis / Gluconeogenesis; Citrate cycle (TCA cycle); Purine metabolism; Alanine, aspartate and glutamate metabolism; Cysteine and methionine metabolism; Valine, leucine and isoleucine biosynthesis; Arginine and proline metabolism; Glycerophospholipid metabolism; Sphingolipid metabolism; Pyruvate metabolism; Glyoxylate and dicarboxylate metabolism; Propanoate metabolism; Porphyrin metabolism
